MapMan bin: External stimuli response > pathogen > defense mechanisms > WRKY33-dependent plant immunity
Species: Lotus japonicus
Database: MapMan bin assignment (MapMan store resource 543)
Identifier: 26.9.3.3
Parent bin: External stimuli response > pathogen > defense mechanisms
Child terms with annotated genes: External stimuli response > pathogen > defense mechanisms > WRKY33-dependent plant immunity > transcription factor (WRKY33) (5); External stimuli response > pathogen > defense mechanisms > WRKY33-dependent plant immunity > WRKY33-activating protein (SIB) (3)

External stimuli response > pathogen > defense mechanisms > WRKY33-dependent plant immunity > transcription factor (WRKY33) (5):
lotjagi1g1v0111800 lotjagi1g1v0449400 lotjagi2g1v0229400 lotjagi3g1v0201800 lotjagi5g1v0343000_lc

External stimuli response > pathogen > defense mechanisms > WRKY33-dependent plant immunity > WRKY33-activating protein (SIB) (3):
lotjagi1g1v0783400, lotjagi3g1v0108200, lotjagi1g1v0663900
